Cell wall organisation > lignin > monolignol biosynthesis > cinnamyl-alcohol dehydrogenase
Oryza sativa Japonica Group, MapMan bin assignment (MapMan store resource 541)

Identifier: 21.6.1.8
Parent bin: Cell wall organisation > lignin > monolignol biosynthesis

Genes assigned to this bin (1):
- LOC4328552 (cinnamyl alcohol dehydrogenase 2-like)
